L-serine biosynthesis in BD1-7 clade bacterium

Class: Amino-acid biosynthesis. Proteins placed by automatic annotation (unreviewed entries).

Sub-pathway: L-serine from 3-phospho-D-glycerate
Step 1 of 3: phosphoglycerate dehydrogenase (EC 1.1.1.95); 2-oxoglutarate reductase (EC 1.1.1.399). Genes: OPDIPICF_02172 (A0A5S9QK99)
  (2R)-3-phosphoglycerate + NAD(+) = 3-phosphooxypyruvate + NADH + H(+) [RHEA:12641]
  (R)-2-hydroxyglutarate + NAD(+) = 2-oxoglutarate + NADH + H(+) [RHEA:49612]
Step 2 of 3: phosphoserine transaminase (EC 2.6.1.52). Genes: serC (OPDIPICF_04333, A0A5S9PAR9)
  O-phospho-L-serine + 2-oxoglutarate = 3-phosphooxypyruvate + L-glutamate [RHEA:14329]
  4-(phosphooxy)-L-threonine + 2-oxoglutarate = (R)-3-hydroxy-2-oxo-4-phosphooxybutanoate + L-glutamate [RHEA:16573]
Step 3 of 3: phosphoserine phosphatase (EC 3.1.3.3). Genes: serB2 (OPDIPICF_01983, A0A5S9QHC4)
  O-phospho-L-serine + H2O = L-serine + phosphate [RHEA:21208]
  O-phospho-D-serine + H2O = D-serine + phosphate [RHEA:24873]
